Purine nucleoside salvage in Eptatretus burgeri

Class: Purine metabolism. Proteins placed by automatic annotation (unreviewed entries).

Member: purine-nucleoside phosphorylase (EC 2.4.2.1). Genes: ENSEBUG00000002268.1 (A0A8C4NA43)
  inosine + phosphate = alpha-D-ribose 1-phosphate + hypoxanthine [RHEA:27646]
  guanosine + phosphate = alpha-D-ribose 1-phosphate + guanine [RHEA:13233]
  2'-deoxyinosine + phosphate = 2-deoxy-alpha-D-ribose 1-phosphate + hypoxanthine [RHEA:27750]
  2'-deoxyguanosine + phosphate = 2-deoxy-alpha-D-ribose 1-phosphate + guanine [RHEA:27738]
